Purine biosynthesis in Geminicoccaceae bacterium SCSIO 64248

Genome GCA_029814805.1 (Alphaproteobacteria); 16 of 20 orthologous groups present.

- PurF, Glutamine phosphoribosylpyrophosphate amidotransferase (COG0034; EC 2.4.2.14): P4R82_07100 (WGF89688.1, 484 aa)
- PurD, Phosphoribosylamine-glycine ligase (COG0151; EC 6.3.4.13): P4R82_15360 (WGF86841.1, 427 aa)
- PurN, Folate-dependent phosphoribosylglycinamide formyltransferase (COG0299; EC 2.1.2.2): P4R82_15740 (WGF86914.1, 216 aa)
- PurL1, Phosphoribosylformylglycinamidine (FGAM) synthase, synthetase domain (COG0046; EC 6.3.5.3): P4R82_02835 (WGF88882.1, 736 aa)
- PurL2, Phosphoribosylformylglycinamidine (FGAM) synthase, glutamine amidotransferase domain (COG0047; EC 6.3.5.3): P4R82_02825 (WGF88880.1, 220 aa)
- PurS, Phosphoribosylformylglycinamidine (FGAM) synthase, PurS subunit (COG1828; EC 6.3.5.3): P4R82_02820 (WGF88879.1, 85 aa)
- PurM, Phosphoribosylaminoimidazole (AIR) synthetase (COG0150; EC 6.3.3.1): P4R82_15735 (WGF86913.1, 363 aa)
- PurK, Phosphoribosylaminoimidazole carboxylase (NCAIR synthetase) (COG0026; EC 6.3.4.18): P4R82_11840 (WGF90575.1, 361 aa)
- PurE, Phosphoribosylcarboxyaminoimidazole (NCAIR) mutase (COG0041; EC 5.4.99.18): P4R82_11845 (WGF90576.1, 162 aa)
- PurC, Phosphoribosylaminoimidazole-succinocarboxamide (SAICAR) synthase (COG0152; EC 6.3.2.6): P4R82_02815 (WGF88878.1, 254 aa)
- PurB, Adenylosuccinate lyase (COG0015; EC 4.3.2.2): P4R82_03830 (WGF89075.1, 439 aa), P4R82_23275 (WGF90755.1, 454 aa)
- PurH, Phosphoribosylaminoimidazolecarboxamide formyltransferase (AICAR transformylase) (COG0138; EC 2.1.2.3): P4R82_08320 (WGF89921.1, 534 aa)
- PurA, Adenylosuccinate synthase (COG0104; EC 6.3.4.4): P4R82_23005 (WGF88312.1, 430 aa)
- GuaB, IMP dehydrogenase/GMP reductase (COG0516; EC 1.1.1.205): P4R82_00055 (WGF88353.1, 488 aa)
- GuaA1, GMP synthase, glutamine amidotransferase domain (COG0518; EC 6.3.5.2): P4R82_04220 (WGF89150.1, 513 aa)
- GuaA2, GMP synthase, PP-ATPase domain/subunit (COG0519; EC 6.3.5.2): P4R82_04220 (WGF89150.1, 513 aa)
Not found in this genome: PurT (COG0027), PurU (COG0788), PurP (COG1759), PurO (COG3363)
